Pathway: Biotin metabolism - Huiozyma naganishii
KEGG pathway kng00780
Organism: Huiozyma naganishii (Eukaryotes > Fungi > Ascomycetes > Saccharomycetes)
Projected from a reference pathway through KEGG orthologs, so not all of it need apply to this organism.
Class: Metabolism > Metabolism of cofactors and vitamins

[Reactions]
  Malonyl-[acp] methyl ester => 3-Ketoglutaryl-[acp] methyl ester. Malonyl-[acp] methyl ester + Malonyl-[acyl-carrier protein] <=> 3-Ketoglutaryl-[acp] methyl ester + CO2 + Acyl-carrier protein (R10115, EC 2.3.1.179). Catalysed by 3-oxoacyl-[acyl-carrier-protein] synthase II: KNAG0L01500 (KNAG_0L01500).
  3-Ketoglutaryl-[acp] methyl ester => 3-Hydroxyglutaryl-[acp] methyl ester. 3-Ketoglutaryl-[acp] methyl ester + NADPH + H+ <=> 3-Hydroxyglutaryl-[acp] methyl ester + NADP+ (R10116, EC 1.1.1.100). Catalysed by 3-oxoacyl-[acyl-carrier protein] reductase: KNAG0A07260 (KNAG_0A07260).
  Glutaryl-[acp] methyl ester => 3-Ketopimeloyl-[acp] methyl ester. Glutaryl-[acp] methyl ester + Malonyl-[acyl-carrier protein] <=> 3-Ketopimeloyl-[acp] methyl ester + CO2 + Acyl-carrier protein (R10119, EC 2.3.1.179). Catalysed by 3-oxoacyl-[acyl-carrier-protein] synthase II: KNAG0L01500.
  3-Ketopimeloyl-[acp] methyl ester => 3-Hydroxypimeloyl-[acp] methyl ester. 3-Ketopimeloyl-[acp] methyl ester + NADPH + H+ <=> 3-Hydroxypimeloyl-[acp] methyl ester + NADP+ (R10120, EC 1.1.1.100). Catalysed by 3-oxoacyl-[acyl-carrier protein] reductase: KNAG0A07260.
  Dethiobiotin => Biotin. Dethiobiotin + Sulfur donor + 2 S-Adenosyl-L-methionine + 2 e- + 2 H+ <=> Biotin + 2 L-Methionine + 2 5'-Deoxyadenosine (R01078, EC 2.8.1.6). Catalysed by biotin synthase: KNAG0K00320 (KNAG_0K00320).
  Biotin => Biotinyl-5'-AMP. ATP + Biotin <=> Diphosphate + Biotinyl-5'-AMP (R01074, EC 6.3.4.10, 6.3.4.11, 6.3.4.15, 6.3.4.9). Catalysed by biotin---protein ligase: KNAG0C03960 (KNAG_0C03960).
  Biotinyl-5'-AMP => Holo-[carboxylase]. Biotinyl-5'-AMP + Apo-[carboxylase] <=> AMP + Holo-[carboxylase] (R05145, EC 6.3.4.10, 6.3.4.11, 6.3.4.15, 6.3.4.9). Catalysed by biotin---protein ligase: KNAG0C03960.
